MapMan bin: Coenzyme metabolism > biotin biosynthesis > biotin synthase
Species: Punica granatum
Database: MapMan bin assignment (PLAZA 5.0)
Identifier: 7.6.3
Parent bin: Coenzyme metabolism > biotin biosynthesis

Genes assigned to this bin (1):
- PGR083G0205
